Glycerophospholipid metabolism - Brachyspira hampsonii
KEGG pathway bhp00564
Organism: Brachyspira hampsonii (Prokaryotes > Bacteria > Spirochaetota > Brachyspira)
The steps and any description are KEGG's general ones. This genome's genes are matched to them by orthology.
Class: Metabolism > Lipid metabolism

Reactions
  Phosphatidate => CDP-diacylglycerol. CTP + Phosphatidate <=> Diphosphate + CDP-diacylglycerol (R01799, EC 2.7.7.41). Catalysed by phosphatidate cytidylyltransferase: BHAMNSH16_01610.
  sn-Glycero-3-phosphocholine => sn-Glycerol 3-phosphate + Choline. sn-Glycero-3-phosphocholine + H2O <=> Choline + sn-Glycerol 3-phosphate (R01030, EC 3.1.4.46). Catalysed by glycerophosphoryl diester phosphodiesterase: BHAMNSH16_00525.
  sn-Glycerol 3-phosphate <=> Glycerone phosphate. sn-Glycerol 3-phosphate + NAD+ <=> Glycerone phosphate + NADH + H+ (R00842, EC 1.1.1.94). Catalysed by glycerol-3-phosphate dehydrogenase (NAD(P)+): BHAMNSH16_00085.
  1-Acyl-sn-glycerol 3-phosphate => Phosphatidate. Phosphatidate + CoA <=> 1-Acyl-sn-glycerol 3-phosphate + Acyl-CoA (R02241, EC 2.3.1.51). Catalysed by 1-acyl-sn-glycerol-3-phosphate acyltransferase: BHAMNSH16_02130.
  sn-Glycerol 3-phosphate <=> Glycerone phosphate. sn-Glycerol 3-phosphate + NADP+ <=> Glycerone phosphate + NADPH + H+ (R00844, EC 1.1.1.94). Catalysed by glycerol-3-phosphate dehydrogenase (NAD(P)+): BHAMNSH16_00085.
  sn-Glycerol 3-phosphate <=> Glycerone phosphate. sn-Glycerol 3-phosphate + FAD <=> Glycerone phosphate + FADH2 (R00848, EC 1.1.5.3). Catalysed by glycerol-3-phosphate dehydrogenase: BHAMNSH16_08305, BHAMNSH16_09295.
  sn-Glycerol 3-phosphate => 1-Acyl-sn-glycerol 3-phosphate. Acyl phosphate + sn-Glycerol 3-phosphate <=> 1-Acyl-sn-glycerol 3-phosphate + Orthophosphate (R12241, EC 2.3.1.275). Catalysed by acyl phosphate:glycerol-3-phosphate acyltransferase: BHAMNSH16_06630.
  sn-Glycero-3-phosphoethanolamine => Ethanolamine + sn-Glycerol 3-phosphate. sn-Glycero-3-phosphoethanolamine + H2O <=> Ethanolamine + sn-Glycerol 3-phosphate (R01470, EC 3.1.4.46). Catalysed by glycerophosphoryl diester phosphodiesterase: BHAMNSH16_00525.
  CDP-diacylglycerol + Phosphatidylglycerol => Cardiolipin. Phosphatidylglycerol + CDP-diacylglycerol <=> Cardiolipin + CMP (R02030, EC 2.7.8.41). Catalysed by cardiolipin synthase (CMP-forming): BHAMNSH16_11675.
  Phosphatidylglycerol => Cardiolipin. 2 Phosphatidylglycerol <=> Cardiolipin + Glycerol (R07390, EC 2.7.8.-). Catalysed by cardiolipin synthase A/B: BHAMNSH16_00030.
